Ubiquinone biosynthesis in Aurantiacibacter gangjinensis

Class: Cofactor biosynthesis. Proteins placed by automatic annotation (unreviewed entries).

Member: 4-hydroxybenzoate polyprenyltransferase (EC 2.5.1.39). Genes: ubiA (AAW01_12040, A0A0G9MNG6)
  all-trans-octaprenyl diphosphate + 4-hydroxybenzoate = 4-hydroxy-3-(all-trans-octaprenyl)benzoate + diphosphate [RHEA:27782]
Member: 2-methoxy-6-polyprenyl-1,4-benzoquinol methylase (EC 2.1.1.201); demethylmenaquinone methyltransferase (EC 2.1.1.163). Genes: ubiE (AAW01_12990, A0A0G9MKD9)
  a 2-methoxy-6-(all-trans-polyprenyl)benzene-1,4-diol + S-adenosyl-L-methionine = a 5-methoxy-2-methyl-3-(all-trans-polyprenyl)benzene-1,4-diol + S-adenosyl-L-homocysteine + H(+) [RHEA:28286]
  a 2-demethylmenaquinol + S-adenosyl-L-methionine = a menaquinol + S-adenosyl-L-homocysteine + H(+) [RHEA:42640]
Member: 3-demethylubiquinol 3-O-methyltransferase (EC 2.1.1.64); 2-polyprenyl-6-hydroxyphenol methylase (EC 2.1.1.222). Genes: ubiG (AAW01_06790, A0A0G9MPT9)
  a 3-demethylubiquinol + S-adenosyl-L-methionine = a ubiquinol + S-adenosyl-L-homocysteine + H(+) [RHEA:44380]
  a 3-(all-trans-polyprenyl)benzene-1,2-diol + S-adenosyl-L-methionine = a 2-methoxy-6-(all-trans-polyprenyl)phenol + S-adenosyl-L-homocysteine + H(+) [RHEA:31411]
Member: 3-demethoxyubiquinol 3-hydroxylase (EC 1.14.99.60). Genes: coq7 (AAW01_08625, A0A0G9MLL9)
  a 5-methoxy-2-methyl-3-(all-trans-polyprenyl)benzene-1,4-diol + AH2 + O2 = a 3-demethylubiquinol + A + H2O [RHEA:50908]
Other members. Genes: AAW01_12985 (A0A0G9MKA4), AAW01_11650 (A0A0G9MN36)
